# O-Antigen repeat unit biosynthesis - Gimesia fumaroli
KEGG pathway gfm00542
Organism: Gimesia fumaroli (Prokaryotes > Bacteria > Planctomycetota > Gimesia)
Projected from a reference pathway through KEGG orthologs, so not all of it need apply to this organism.
Class: Metabolism > Glycan biosynthesis and metabolism

O-antigen is a repetitive glycan polymer synthesized as the most variable part in the lipopolysaccharide (LPS) biosynthesis (map00541). Structural diversity of O-antigen repeat units results from genetic diversity as summarized here for completely sequenced Escherichia coli genomes, many of which are for pathogenic strains.

Genes
* Enr17x_13430: WecA-like glycosyltransferase [K02851; EC 2.7.8.33, 2.7.8.35]
